1-deoxy-D-xylulose 5-phosphate biosynthesis in Streptomyces aidingensis

Class: Metabolic intermediate biosynthesis. Proteins placed by automatic annotation (unreviewed entries).

Sub-pathway: 1-deoxy-D-xylulose 5-phosphate from D-glyceraldehyde 3-phosphate and pyruvate
Step 1 of 1: 1-deoxy-D-xylulose-5-phosphate synthase (EC 2.2.1.7). Genes: dxs (SAMN05421773_10395, A0A1I1IKQ7)
  D-glyceraldehyde 3-phosphate + pyruvate + H(+) = 1-deoxy-D-xylulose 5-phosphate + CO2 [RHEA:12605]
